L-phenylalanine degradation III in Hypericibacter adhaerens
Subsystem of Hypericibacter-adhaerens (paromita98/RECONSTRUCTION-OF-GENOME-SCALE-METABOLIC-MODEL), a genome-scale metabolic model of Hypericibacter adhaerens. It holds 24 reactions and 6 genes.

1. L-Tryptophan:2-oxoglutarate aminotransferase, EC 2.6.1.1, 2.6.1.57, 2.6.1.27
   2-Oxoglutarate + L-Tryptophan <-> L-Glutamate + Indolepyruvate  (cytosol)
   Genes: NZ_CP042582_1_1110883_1112049 or NZ_CP042582_1_1936858_1938024 or NZ_CP042582_1_2632796_2633956
   KEGG R00684; MetaNetX MNXR104947

2. L-Phenylalanine:2-oxoglutarate aminotransferase, EC 2.6.1.1, 2.6.1.57, 2.6.1.27
   2-Oxoglutarate + L-Phenylalanine <-> L-Glutamate + Phenylpyruvate  (cytosol)
   Genes: NZ_CP042582_1_1110883_1112049 or NZ_CP042582_1_1936858_1938024 or NZ_CP042582_1_2632796_2633956
   MetaNetX MNXR102631

3. 5-Hydroxy-L-tryptophan:2-oxoglutarate aminotransferase, EC 2.6.1.1, 2.6.1.57, 2.6.1.27
   2-Oxoglutarate + 5-Hydroxy-L-tryptophan <-> L-Glutamate + 5-Hydroxyindolepyruvate  (cytosol)
   Genes: NZ_CP042582_1_1110883_1112049 or NZ_CP042582_1_1936858_1938024 or NZ_CP042582_1_2632796_2633956
   MetaNetX MNXR107675

4. L-phenylalanine:pyruvate aminotransferase, EC 2.6.1.58
   Pyruvate + L-Phenylalanine <-> L-Alanine + Phenylpyruvate  (cytosol)
   MetaNetX MNXR106646

5. L-tyrosine:pyruvate aminotransferase, EC 2.6.1.58
   Pyruvate + L-Tyrosine <-> L-Alanine + p-hydroxyphenylpyruvate  (cytosol)

6. phenylpyruvate carboxy-lyase (phenylacetaldehyde-forming), EC 4.1.1.43
   H+ + Phenylpyruvate -> CO2 + alpha-Tolualdehyde  (cytosol)
   MetaNetX MNXR103152

7. Phenylethylalcohol:NAD+ oxidoreductase, EC 1.1.1.1
   NAD + 2-phenylethanol <-> H+ + NADH + alpha-Tolualdehyde  (cytosol)
   Genes: NZ_CP042582_1_1403109_1404215
   KEGG R02611; MetaNetX MNXR95722

8. 3-(indol-3-yl)pyruvate carboxy-lyase [(2-indol-3-yl)acetaldehyde-forming], EC 4.1.1.43
   H+ + Indolepyruvate -> CO2 + Indoleacetaldehyde  (cytosol)
   KEGG R01974; MetaNetX MNXR100837

9. Ethanol:NAD+ oxidoreductase, EC 1.1.1.1
   NAD + Ethanol <-> H+ + NADH + Acetaldehyde  (cytosol)
   Genes: NZ_CP042582_1_1403109_1404215
   KEGG R00754; MetaNetX MNXR95725

10. Glycerol:NAD+ oxidoreductase, EC 1.1.1.21, 1.1.1.139
   NAD + Glycerol <-> H+ + NADH + D-Glyceraldehyde  (cytosol)
   Genes: NZ_CP042582_1_1403109_1404215 or NZ_CP042582_1_4538686_4539510 or NZ_CP042582_1_4682220_4681402
   KEGG R01036; MetaNetX MNXR95709

11. Retinol:NAD+ oxidoreductase, EC 1.1.1.1
   NAD + Retinol <-> H+ + NADH + Retinal  (cytosol)
   Genes: NZ_CP042582_1_1403109_1404215
   KEGG R02124; MetaNetX MNXR103439

12. Propane-1,3-diol:NAD+ 1-oxidoreductase, EC 1.1.1.1
   H+ + NADH + Propanal <-> NAD + Optal  (cytosol)
   Genes: NZ_CP042582_1_1403109_1404215
   KEGG R02377; MetaNetX MNXR95727

13. 4-Hydroxyphenylethanol:NAD+ oxidoreductase, EC 1.1.1.1
   NAD + Tyrosol <-> H+ + NADH + 4-Hydroxyphenylacetaldehyde  (cytosol)
   Genes: NZ_CP042582_1_1403109_1404215
   KEGG R04304; MetaNetX MNXR108795

14. rxn03282, EC 1.1.1.1
   NAD + 5beta-Cholestane-3alpha,7alpha,26-triol <-> H+ + NADH + 3alpha,7alpha-Dihydroxy-5beta-cholestan-26-al  (cytosol)
   Genes: NZ_CP042582_1_1403109_1404215
   KEGG R04805; MetaNetX MNXR109129

15. 3,4-Dihydroxyphenylethyleneglycol:NAD+ oxidoreductase, EC 1.1.1.1
   NAD + 3,4-Dihydroxyphenylethyleneglycol <-> H+ + NADH + 3,4-Dihydroxymandelaldehyde  (cytosol)
   Genes: NZ_CP042582_1_1403109_1404215
   KEGG R04880; MetaNetX MNXR94833

16. 3-Methylbutanol:NAD(P) oxidoreductase, EC 1.1.1.1
   NAD + Isoamyl alcohol <-> H+ + NADH + 3-Methylbutanal  (cytosol)
   Genes: NZ_CP042582_1_1403109_1404215
   MetaNetX MNXR95720

17. 1-hydroxymethylnaphthalene:NAD+ oxidoreductase, EC 1.1.1.1
   NAD + 1-Naphthalenemethanol <-> H+ + NADH + 1-Naphthaldehyde  (cytosol)
   Genes: NZ_CP042582_1_1403109_1404215
   KEGG R06917; MetaNetX MNXR110642

18. (2-naphthyl)methanol:NAD+ oxidoreductase, EC 1.1.1.1
   NAD + (2-Naphthyl)methanol <-> H+ + NADH + 2-Naphthaldehyde  (cytosol)
   Genes: NZ_CP042582_1_1403109_1404215
   KEGG R06927; MetaNetX MNXR110652

19. Trichloroethanol:NAD+ oxidoreductase, EC 1.1.1.1
   H+ + NADH + Chloral hydrate -> H2O + NAD + Trichloroethanol  (cytosol)
   Genes: NZ_CP042582_1_1403109_1404215
   KEGG R07105; MetaNetX MNXR110813

20. alcophosphamide:NAD+ oxidoreductase, EC 1.1.1.1
   H+ + NADH + Aldophosphamide <-> NAD + Alcophosphamide  (cytosol)
   Genes: NZ_CP042582_1_1403109_1404215
   KEGG R08281; MetaNetX MNXR111836

21. 2-phenyl-1,3-propanediol monocarbamate:NAD+ oxidoreductase, EC 1.1.1.1
   NAD + 2-Phenyl-1,3-propanediol monocarbamate <-> H+ + NADH + 3-Carbamoyl-2-phenylpropionaldehyde  (cytosol)
   Genes: NZ_CP042582_1_1403109_1404215
   KEGG R08306; MetaNetX MNXR111858

22. 4-hydroxy-5-phenyltetrahydro-1,3-oxazin-2-one:NAD+ oxidoreductase, EC 1.1.1.1
   NAD + 4-Hydroxy-5-phenyltetrahydro-1,3-oxazin-2-one <-> H+ + NADH + 5-Phenyl-1,3-oxazinane-2,4-dione  (cytosol)
   Genes: NZ_CP042582_1_1403109_1404215
   KEGG R08310; MetaNetX MNXR111862

23. trans-3-Chloro-2-propene-1-ol:NAD+ oxidoreductase, EC 1.1.1.1
   NAD + trans-3-Chloro-2-propene-1-ol <-> H+ + NADH + 3-Chloroallyl aldehyde  (cytosol)
   Genes: NZ_CP042582_1_1403109_1404215
   KEGG R05233; MetaNetX MNXR109409

24. cis-3-Chloro-2-propene-1-ol:NAD+ oxidoreductase, EC 1.1.1.1
   NAD + cis-3-Chloro-2-propene-1-ol <-> H+ + NADH + cis-3-Chloroallyl aldehyde  (cytosol)
   Genes: NZ_CP042582_1_1403109_1404215
   KEGG R05234; MetaNetX MNXR109410

Genes: NZ_CP042582_1_1110883_1112049, NZ_CP042582_1_1936858_1938024, NZ_CP042582_1_2632796_2633956, NZ_CP042582_1_1403109_1404215, NZ_CP042582_1_4538686_4539510, NZ_CP042582_1_4682220_4681402